Organism: Solanum tuberosum
Source: MapMan bin assignment (PLAZA 5.0)

Genes assigned to this bin (3):
- LOC102589512 (endoglucanase 6-like)
- LOC102605883 (endoglucanase 5)
- PGSC0003DMG400004992

MapMan bin: Cell wall organisation > cellulose > cellulose modification > class-C endo-1,4-beta-glucanase
Identifier: 21.1.3.2
Parent bin: Cell wall organisation > cellulose > cellulose modification
